MapMan bin: Enzyme classification > EC_1 oxidoreductases > EC_1.8 oxidoreductase acting on sulfur group of donor
Species: Lonicera japonica
Database: MapMan bin assignment (PLAZA 5.0)
Identifier: 50.1.8
Parent bin: Enzyme classification > EC_1 oxidoreductases

Genes assigned to this bin (2):
- Lj2A350T56
- Lj1A973G45
